DTMP biosynthesis via salvage pathway in Ascidiaceihabitans donghaensis

Class: Pyrimidine metabolism. Proteins placed by automatic annotation (unreviewed entries).

Sub-pathway: dTMP from thymine
Step 1 of 2: thymidine phosphorylase (EC 2.4.2.4); pyrimidine-nucleoside phosphorylase (EC 2.4.2.2). Genes: deoA (ASD8599_00922, A0A2R8BAT9)
  thymidine + phosphate = 2-deoxy-alpha-D-ribose 1-phosphate + thymine [RHEA:16037]
